Reactions with no subsystem in Lelliottia amnigena (part 3 of 4)
Subsystem of Lelliottia_amnigena_S16_bc16_testmultiplegenomes (TheMEMOLab/SalmonMicrobialGenomeAtlas_SMGA), a genome-scale metabolic model of Lelliottia amnigena. It holds 377 reactions and 316 genes.

reaction | equation | compartment | EC | gene rule | PMID
Lysophospholipase L1 2 acylglycerophosphoglycerol n C16 0 periplasm | H2O + 1-Acyl-sn-glycero-3-phosphoglycerol (n-C16:0) ⇌ H+ + Hexadecanoate (n-C16:0) + Glycerophosphoglycerol | cytosol | 3.1.1.5 | Lelliottia_amnigena_S16_bc16__testmultiplegenomes.RAST.CDS.2602 | -
Lysophospholipase L1 2 acylglycerophosphoglycerol n C16 1 periplasm | H2O + 1-Acyl-sn-glycero-3-phosphoglycerol (n-C16:1) ⇌ H+ + Hexadecenoate (n-C16:1) + Glycerophosphoglycerol | cytosol | 3.1.1.5 | Lelliottia_amnigena_S16_bc16__testmultiplegenomes.RAST.CDS.2602 | -
Lysophospholipase L1 2 acylglycerophosphoglycerol n C18 0 periplasm | H2O + 1-Acyl-sn-glycero-3-phosphoglycerol (n-C18:0) ⇌ H+ + Octadecanoate (n-C18:0) + Glycerophosphoglycerol | cytosol | 3.1.1.5 | Lelliottia_amnigena_S16_bc16__testmultiplegenomes.RAST.CDS.2602 | -
Lysophospholipase L1 2 acylglycerophosphoglycerol n C18 1 periplasm | H2O + 1-Acyl-sn-glycero-3-phosphoglycerol (n-C18:1) ⇌ H+ + Octadecenoate (n-C18:1) + Glycerophosphoglycerol | cytosol | 3.1.1.5 | Lelliottia_amnigena_S16_bc16__testmultiplegenomes.RAST.CDS.2602 | -
Lysophospholipase L2 2 acylglycerophosphoglycerol n C14 0 | H2O + 2-Acyl-sn-glycero-3-phosphoglycerol (n-C14:0) ⇌ H+ + Tetradecanoate (n-C14:0) + Glycerophosphoglycerol | cytosol | 3.1.1.5 | Lelliottia_amnigena_S16_bc16__testmultiplegenomes.RAST.CDS.2602 | -
Lysophospholipase L2 2 acylglycerophosphoglycerol n C16 1 | H2O + 2-Acyl-sn-glycero-3-phosphoglycerol (n-C16:1) ⇌ H+ + Hexadecenoate (n-C16:1) + Glycerophosphoglycerol | cytosol | 3.1.1.5 | Lelliottia_amnigena_S16_bc16__testmultiplegenomes.RAST.CDS.2602 | -
Lysophospholipase L2 2 acylglycerophosphoglycerol n C18 0 | H2O + 2-Acyl-sn-glycero-3-phosphoglycerol (n-C18:0) ⇌ H+ + Octadecanoate (n-C18:0) + Glycerophosphoglycerol | cytosol | 3.1.1.5 | Lelliottia_amnigena_S16_bc16__testmultiplegenomes.RAST.CDS.2602 | -
Lysophospholipase L2 2 acylglycerophosphoglycerol n C18 1 | H2O + 2-Acyl-sn-glycero-3-phosphoglycerol (n-C18:1) ⇌ H+ + Octadecenoate (n-C18:1) + Glycerophosphoglycerol | cytosol | 3.1.1.5 | Lelliottia_amnigena_S16_bc16__testmultiplegenomes.RAST.CDS.2602 | -
2 acyl glycerophospho ethanolamine acyltransferase n C18 1 | ATP + Octadecenoate (n-C18:1) + 2-Acyl-sn-glycero-3-phosphoethanolamine (n-C18:1) → H+ + Diphosphate + AMP + Phosphatidylethanolamine (dioctadec-11-enoyl, n-C18:1) | cytosol | 2.3.1.40 | Lelliottia_amnigena_S16_bc16__testmultiplegenomes.RAST.CDS.3376 or Lelliottia_amnigena_S16_bc16__testmultiplegenomes.RAST.CDS.3376 | -
2 acyl glycerophospho glycerol acyltransferase n C18 1 | ATP + Octadecenoate (n-C18:1) + 2-Acyl-sn-glycero-3-phosphoglycerol (n-C18:1) → H+ + Diphosphate + AMP + Phosphatidylglycerol (dioctadec-11-enoyl, n-C18:1) | cytosol | 2.3.1.40 | Lelliottia_amnigena_S16_bc16__testmultiplegenomes.RAST.CDS.3376 or Lelliottia_amnigena_S16_bc16__testmultiplegenomes.RAST.CDS.3376 | -
Lysophospholipase L2 2 acylglycerophosphoethanolamine n C18 1 | H2O + 2-Acyl-sn-glycero-3-phosphoethanolamine (n-C18:1) ⇌ H+ + Sn-Glycero-3-phosphoethanolamine + Octadecenoate (n-C18:1) | cytosol | 3.1.1.5 | Lelliottia_amnigena_S16_bc16__testmultiplegenomes.RAST.CDS.2602 | -
Lysophospholipase L1 2 acylglycerophosphoethanolamine n C14 0 periplasm | H2O + 1-Acyl-sn-glycero-3-phosphoethanolamine (n-C14:0) ⇌ H+ + Sn-Glycero-3-phosphoethanolamine + Tetradecanoate (n-C14:0) | cytosol | 3.1.1.5 | Lelliottia_amnigena_S16_bc16__testmultiplegenomes.RAST.CDS.2602 | -
Lysophospholipase L1 2 acylglycerophosphoethanolamine n C14 1 periplasm | H2O + 1-Acyl-sn-glycero-3-phosphoethanolamine (n-C14:1) ⇌ H+ + Sn-Glycero-3-phosphoethanolamine + Tetradecenoate (n-C14:1) | cytosol | 3.1.1.5 | Lelliottia_amnigena_S16_bc16__testmultiplegenomes.RAST.CDS.2602 | -
Lysophospholipase L1 2 acylglycerophosphoethanolamine n C16 0 periplasm | H2O + 1-Acyl-sn-glycero-3-phosphoethanolamine (n-C16:0) ⇌ H+ + Hexadecanoate (n-C16:0) + Sn-Glycero-3-phosphoethanolamine | cytosol | 3.1.1.5 | Lelliottia_amnigena_S16_bc16__testmultiplegenomes.RAST.CDS.2602 | -
Lysophospholipase L1 2 acylglycerophosphoethanolamine n C16 1 periplasm | H2O + 1-Acyl-sn-glycero-3-phosphoethanolamine (n-C16:1) ⇌ H+ + Sn-Glycero-3-phosphoethanolamine + Hexadecenoate (n-C16:1) | cytosol | 3.1.1.5 | Lelliottia_amnigena_S16_bc16__testmultiplegenomes.RAST.CDS.2602 | -
Lysophospholipase L2 2 acylglycerophosphoethanolamine n C14 0 | H2O + 2-Acyl-sn-glycero-3-phosphoethanolamine (n-C14:0) ⇌ H+ + Sn-Glycero-3-phosphoethanolamine + Tetradecanoate (n-C14:0) | cytosol | 3.1.1.5 | Lelliottia_amnigena_S16_bc16__testmultiplegenomes.RAST.CDS.2602 | -
Lysophospholipase L2 2 acylglycerophosphoethanolamine n C16 0 | H2O + 2-Acyl-sn-glycero-3-phosphoethanolamine (n-C16:0) ⇌ H+ + Hexadecanoate (n-C16:0) + Sn-Glycero-3-phosphoethanolamine | cytosol | 3.1.1.5 | Lelliottia_amnigena_S16_bc16__testmultiplegenomes.RAST.CDS.2602 | -
Lysophospholipase L2 2 acylglycerophosphoethanolamine n C16 1 | H2O + 2-Acyl-sn-glycero-3-phosphoethanolamine (n-C16:1) ⇌ H+ + Sn-Glycero-3-phosphoethanolamine + Hexadecenoate (n-C16:1) | cytosol | 3.1.1.5 | Lelliottia_amnigena_S16_bc16__testmultiplegenomes.RAST.CDS.2602 | -
Lysophospholipase L2 2 acylglycerophosphoethanolamine n C18 0 | H2O + 2-Acyl-sn-glycero-3-phosphoethanolamine (n-C18:0) ⇌ H+ + Sn-Glycero-3-phosphoethanolamine + Octadecanoate (n-C18:0) | cytosol | 3.1.1.5 | Lelliottia_amnigena_S16_bc16__testmultiplegenomes.RAST.CDS.2602 | -
2 acyl glycerophospho ethanolamine acyltransferase n C18 0 | ATP + Octadecanoate (n-C18:0) + 2-Acyl-sn-glycero-3-phosphoethanolamine (n-C18:0) → H+ + Diphosphate + AMP + Phosphatidylethanolamine (dioctadecanoyl, n-C18:0) | cytosol | 2.3.1.40 | Lelliottia_amnigena_S16_bc16__testmultiplegenomes.RAST.CDS.3376 or Lelliottia_amnigena_S16_bc16__testmultiplegenomes.RAST.CDS.3376 | -
2 acyl glycerophospho glycerol acyltransferase n C18 0 | ATP + Octadecanoate (n-C18:0) + 2-Acyl-sn-glycero-3-phosphoglycerol (n-C18:0) → H+ + Diphosphate + AMP + Phosphatidylglycerol (dioctadecanoyl, n-C18:0) | cytosol | 2.3.1.40 | Lelliottia_amnigena_S16_bc16__testmultiplegenomes.RAST.CDS.3376 or Lelliottia_amnigena_S16_bc16__testmultiplegenomes.RAST.CDS.3376 | -
stearoyl cardiolipin synthase | 2 Phosphatidylglycerol (dioctadecanoyl, n-C18:0) → Glycerol + Cardiolipin (tetraoctadecanoyl, n-C18:0) | cytosol | - | unknown gene | -
Phospholipase A1 phosphatidate n C18 0 periplasm | H2O + 1,2-dioctadecanoyl-sn-glycerol 3-phosphate ⇌ H+ + Octadecanoate (n-C18:0) + 2-octadecanoyl-sn-glycerol 3-phosphate | cytosol | 3.1.1.32 | Lelliottia_amnigena_S16_bc16__testmultiplegenomes.RAST.CDS.2598 | -
2 acyl glycerophospho glycerol acyltransferase n C16 1 | ATP + Hexadecenoate (n-C16:1) + 2-Acyl-sn-glycero-3-phosphoglycerol (n-C16:1) → H+ + Diphosphate + AMP + Phosphatidylglycerol (dihexadec-9-enoyl, n-C16:1) | cytosol | 2.3.1.40 | Lelliottia_amnigena_S16_bc16__testmultiplegenomes.RAST.CDS.3376 or Lelliottia_amnigena_S16_bc16__testmultiplegenomes.RAST.CDS.3376 | -
fatty acid CoA ligase hexadecenoate peroxisomal | ATP + CoA + Hexadecenoate (n-C16:1) → Diphosphate + AMP + Hexadecenoyl-CoA (n-C16:1CoA) | cytosol | - | Lelliottia_amnigena_S16_bc16__testmultiplegenomes.RAST.CDS.350 or Lelliottia_amnigena_S16_bc16__testmultiplegenomes.RAST.CDS.4511 or Lelliottia_amnigena_S16_bc16__testmultiplegenomes.RAST.CDS.351 | -
2 acyl glycerophospho ethanolamine acyltransferase n C16 0 | ATP + Hexadecanoate (n-C16:0) + 2-Acyl-sn-glycero-3-phosphoethanolamine (n-C16:0) → H+ + Diphosphate + AMP + Phosphatidylethanolamine (dihexadecanoyl, n-C16:0) | cytosol | 2.3.1.40 | Lelliottia_amnigena_S16_bc16__testmultiplegenomes.RAST.CDS.3376 or Lelliottia_amnigena_S16_bc16__testmultiplegenomes.RAST.CDS.3376 | -
apolipoprotein N acyltransferase phosphatidylethanolamine periplasm | Phosphatidylethanolamine (dihexadecanoyl, n-C16:0) + alipp ⇌ H+ + 2-Acyl-sn-glycero-3-phosphoethanolamine (n-C16:0) + lipp | cytosol | - | Lelliottia_amnigena_S16_bc16__testmultiplegenomes.RAST.CDS.1144 | -
2 acyl glycerophospho ethanolamine acyltransferase n C14 1 | ATP + Tetradecenoate (n-C14:1) + 2-Acyl-sn-glycero-3-phosphoethanolamine (n-C14:1) → H+ + Diphosphate + AMP + Phosphatidylethanolamine (ditetradec-7-enoyl, n-C14:1) | cytosol | 2.3.1.40 | Lelliottia_amnigena_S16_bc16__testmultiplegenomes.RAST.CDS.3376 or Lelliottia_amnigena_S16_bc16__testmultiplegenomes.RAST.CDS.3376 | -
fatty acid CoA ligase octadecenoate | ATP + CoA + Octadecenoate (n-C18:1) → Diphosphate + AMP + Octadecenoyl-CoA (n-C18:1CoA) | cytosol | - | Lelliottia_amnigena_S16_bc16__testmultiplegenomes.RAST.CDS.350 or Lelliottia_amnigena_S16_bc16__testmultiplegenomes.RAST.CDS.351 or Lelliottia_amnigena_S16_bc16__testmultiplegenomes.RAST.CDS.4511 | -
Phosphatidylglycerol synthase n C16 1 | Glycerol 3-phosphate + CDP-1,2-dihexadec-9-enoylglycerol ⇌ CMP + Phosphatidylglycerophosphate (dihexadec-9-enoyl, n-C16:1) | cytosol | 2.7.8.5 | Lelliottia_amnigena_S16_bc16__testmultiplegenomes.RAST.CDS.4369 | -
phosphatidylglycerol phosphate phosphatase periplasm n C16 1 | H2O + Phosphatidylglycerophosphate (dihexadec-9-enoyl, n-C16:1) → H+ + Phosphate + Phosphatidylglycerol (dihexadec-9-enoyl, n-C16:1) | cytosol | 3.1.3.27 | Lelliottia_amnigena_S16_bc16__testmultiplegenomes.RAST.CDS.4701 | -
Phosphatidylglycerol synthase n C18 0 | Glycerol 3-phosphate + CDP-1,2-dioctadecanoylglycerol ⇌ CMP + Phosphatidylglycerophosphate (dioctadecanoyl, n-C18:0) | cytosol | 2.7.8.5 | Lelliottia_amnigena_S16_bc16__testmultiplegenomes.RAST.CDS.4369 | -
phosphatidylglycerol phosphate phosphatase periplasm n C18 0 | H2O + Phosphatidylglycerophosphate (dioctadecanoyl, n-C18:0) → H+ + Phosphate + Phosphatidylglycerol (dioctadecanoyl, n-C18:0) | cytosol | 3.1.3.27 | Lelliottia_amnigena_S16_bc16__testmultiplegenomes.RAST.CDS.4701 | -
glycerol 3 phosphate acyl coa acyltransferase 16 0 | H+ + Glycerol 3-phosphate + Palmitoyl-CoA (n-C16:0CoA) → CoA + 1-hexadecanoyl-sn-glycerol 3-phosphate | cytosol | 2.3.1.15 | Lelliottia_amnigena_S16_bc16__testmultiplegenomes.RAST.CDS.2108 | -
myristoyl glycerol 3 phosphate O acyltransferase | Glycerol 3-phosphate + Tetradecanoyl-CoA (n-C14:0CoA) → CoA + 1-tetradecanoyl-sn-glycerol 3-phosphate | cytosol | 2.3.1.15 | Lelliottia_amnigena_S16_bc16__testmultiplegenomes.RAST.CDS.2108 | -
isoheptadecanoyl CDPdiacylglycerol sn glycerol 3 phosphate 3 phosphatidyltransferase | Glycerol 3-phosphate + cdpdihpdecg ⇌ CMP + pgpi17 | cytosol | 2.7.8.5 | Lelliottia_amnigena_S16_bc16__testmultiplegenomes.RAST.CDS.4369 | -
isoheptadecanoyl Phosphatidylglycerophosphate phosphohydrolase | H2O + pgpi17 → H+ + Phosphate + pgi17 | cytosol | 3.1.3.27 | Lelliottia_amnigena_S16_bc16__testmultiplegenomes.RAST.CDS.4701 | -
anteisoheptadecanoyl CDPdiacylglycerol sn glycerol 3 phosphate 3 phosphatidyltransferase | Glycerol 3-phosphate + cdpdaihpdecg ⇌ CMP + pgpai17 | cytosol | 2.7.8.5 | Lelliottia_amnigena_S16_bc16__testmultiplegenomes.RAST.CDS.4369 | -
anteisoheptadecanoyl Phosphatidylglycerophosphate phosphohydrolase | H2O + pgpai17 → H+ + Phosphate + pgai17 | cytosol | 3.1.3.27 | Lelliottia_amnigena_S16_bc16__testmultiplegenomes.RAST.CDS.4701 | -
isotetradecanoyl CDPdiacylglycerol sn glycerol 3 phosphate 3 phosphatidyltransferase | Glycerol 3-phosphate + cdpditdecg ⇌ CMP + pgpi14 | cytosol | 2.7.8.5 | Lelliottia_amnigena_S16_bc16__testmultiplegenomes.RAST.CDS.4369 | -
isotetradecanoyl Phosphatidylglycerophosphate phosphohydrolase | H2O + pgpi14 → H+ + Phosphate + pgi14 | cytosol | 3.1.3.27 | Lelliottia_amnigena_S16_bc16__testmultiplegenomes.RAST.CDS.4701 | -
isopentadecanoyl CDPdiacylglycerol sn glycerol 3 phosphate 3 phosphatidyltransferase | Glycerol 3-phosphate + cdpdipdecg ⇌ CMP + pgpi15 | cytosol | 2.7.8.5 | Lelliottia_amnigena_S16_bc16__testmultiplegenomes.RAST.CDS.4369 | -
isopentadecanoyl Phosphatidylglycerophosphate phosphohydrolase | H2O + pgpi15 → H+ + Phosphate + pgi15 | cytosol | 3.1.3.27 | Lelliottia_amnigena_S16_bc16__testmultiplegenomes.RAST.CDS.4701 | -
anteisopentadecanoyl CDPdiacylglycerol sn glycerol 3 phosphate 3 phosphatidyltransferase | Glycerol 3-phosphate + cdpdaipdecg ⇌ CMP + pgpai15 | cytosol | 2.7.8.5 | Lelliottia_amnigena_S16_bc16__testmultiplegenomes.RAST.CDS.4369 | -
anteisopentadecanoyl Phosphatidylglycerophosphate phosphohydrolase | H2O + pgpai15 → H+ + Phosphate + pgai15 | cytosol | 3.1.3.27 | Lelliottia_amnigena_S16_bc16__testmultiplegenomes.RAST.CDS.4701 | -
isohexadecanoyl CDPdiacylglycerol sn glycerol 3 phosphate 3 phosphatidyltransferase | Glycerol 3-phosphate + cdpdihdecg ⇌ CMP + pgpi16 | cytosol | 2.7.8.5 | Lelliottia_amnigena_S16_bc16__testmultiplegenomes.RAST.CDS.4369 | -
isohexadecanoyl Phosphatidylglycerophosphate phosphohydrolase | H2O + pgpi16 → H+ + Phosphate + pgi16 | cytosol | 3.1.3.27 | Lelliottia_amnigena_S16_bc16__testmultiplegenomes.RAST.CDS.4701 | -
L Serine hydro lyase adding homocysteine | L-Homocysteine + L-Serine ⇌ H2O + L-Cystathionine | cytosol | 4.2.1.22 | Lelliottia_amnigena_S16_bc16__testmultiplegenomes.RAST.CDS.450 | -
Cystathionine L homocysteine lyase deaminating | H2O + L-Cystathionine → Ammonium + Pyruvate + L-Homocysteine | cytosol | 4.4.1.8 | Lelliottia_amnigena_S16_bc16__testmultiplegenomes.RAST.CDS.3187 | -
Phosphatidylserine syntase n C12 0 | L-Serine + CDP-1,2-didodecanoylglycerol → 2 H+ + CMP + Phosphatidylserine (didodecanoyl, n-C12:0) | cytosol | 2.7.8.8 | Lelliottia_amnigena_S16_bc16__testmultiplegenomes.RAST.CDS.3669 | -
Phosphatidylserine decarboxylase n C12 0 | 2 H+ + Phosphatidylserine (didodecanoyl, n-C12:0) → CO2 + Phosphatidylethanolamine (didodecanoyl, n-C12:0) | cytosol | 4.1.1.65 | Lelliottia_amnigena_S16_bc16__testmultiplegenomes.RAST.CDS.2000 | -
Phosphatidylserine syntase n C14 0 | L-Serine + CDP-1,2-ditetradecanoylglycerol → 2 H+ + CMP + Phosphatidylserine (ditetradecanoyl, n-C14:0) | cytosol | 2.7.8.8 | Lelliottia_amnigena_S16_bc16__testmultiplegenomes.RAST.CDS.3669 | -
Phosphatidylserine decarboxylase n C14 0 | 2 H+ + Phosphatidylserine (ditetradecanoyl, n-C14:0) → CO2 + Phosphatidylethanolamine (ditetradecanoyl, n-C14:0) | cytosol | 4.1.1.65 | Lelliottia_amnigena_S16_bc16__testmultiplegenomes.RAST.CDS.2000 | -
Phosphatidylserine syntase n C14 1 | L-Serine + CDP-1,2-ditetradec-7-enoylglycerol → 2 H+ + CMP + Phosphatidylserine (ditetradec-7-enoyl, n-C14:1) | cytosol | 2.7.8.8 | Lelliottia_amnigena_S16_bc16__testmultiplegenomes.RAST.CDS.3669 | -
Phosphatidylserine decarboxylase n C14 1 | 2 H+ + Phosphatidylserine (ditetradec-7-enoyl, n-C14:1) → CO2 + Phosphatidylethanolamine (ditetradec-7-enoyl, n-C14:1) | cytosol | 4.1.1.65 | Lelliottia_amnigena_S16_bc16__testmultiplegenomes.RAST.CDS.2000 | -
Phosphatidylserine syntase n C16 0 | L-Serine + CDP-1,2-dihexadecanoylglycerol → 2 H+ + CMP + Phosphatidylserine (dihexadecanoyl, n-C16:0) | cytosol | 2.7.8.8 | Lelliottia_amnigena_S16_bc16__testmultiplegenomes.RAST.CDS.3669 | -
Phosphatidylserine decarboxylase n C16 0 | 2 H+ + Phosphatidylserine (dihexadecanoyl, n-C16:0) → CO2 + Phosphatidylethanolamine (dihexadecanoyl, n-C16:0) | cytosol | 4.1.1.65 | Lelliottia_amnigena_S16_bc16__testmultiplegenomes.RAST.CDS.2000 | -
Phosphatidylserine syntase n C16 1 | L-Serine + CDP-1,2-dihexadec-9-enoylglycerol → 2 H+ + CMP + Phosphatidylserine (dihexadec-9-enoyl, n-C16:1) | cytosol | 2.7.8.8 | Lelliottia_amnigena_S16_bc16__testmultiplegenomes.RAST.CDS.3669 | -
Phosphatidylserine decarboxylase n C16 1 | 2 H+ + Phosphatidylserine (dihexadec-9-enoyl, n-C16:1) → CO2 + Phosphatidylethanolamine (dihexadec-9enoyl, n-C16:1) | cytosol | 4.1.1.65 | Lelliottia_amnigena_S16_bc16__testmultiplegenomes.RAST.CDS.2000 | -
Phosphatidylserine syntase n C18 0 | L-Serine + CDP-1,2-dioctadecanoylglycerol → 2 H+ + CMP + Phosphatidylserine (dioctadecanoyl, n-C18:0) | cytosol | 2.7.8.8 | Lelliottia_amnigena_S16_bc16__testmultiplegenomes.RAST.CDS.3669 | -
Phosphatidylserine decarboxylase n C18 0 | 2 H+ + Phosphatidylserine (dioctadecanoyl, n-C18:0) → CO2 + Phosphatidylethanolamine (dioctadecanoyl, n-C18:0) | cytosol | 4.1.1.65 | Lelliottia_amnigena_S16_bc16__testmultiplegenomes.RAST.CDS.2000 | -
isoheptadecanoyl CDPdiacylglycerol serine O phosphatidyltransferase | L-Serine + cdpdihpdecg → 2 H+ + CMP + psi17 | cytosol | 2.7.8.8 | Lelliottia_amnigena_S16_bc16__testmultiplegenomes.RAST.CDS.3669 | -
isoheptadecanoyl phosphatidylserine decarboxylase | 2 H+ + psi17 → CO2 + pei17 | cytosol | 4.1.1.65 | Lelliottia_amnigena_S16_bc16__testmultiplegenomes.RAST.CDS.2000 | -
anteisoheptadecanoyl CDPdiacylglycerol serine O phosphatidyltransferase | L-Serine + cdpdaihpdecg → 2 H+ + CMP + psai17 | cytosol | 2.7.8.8 | Lelliottia_amnigena_S16_bc16__testmultiplegenomes.RAST.CDS.3669 | -
anteisoheptadecanoyl phosphatidylserine decarboxylase | 2 H+ + psai17 → CO2 + peai17 | cytosol | 4.1.1.65 | Lelliottia_amnigena_S16_bc16__testmultiplegenomes.RAST.CDS.2000 | -
isotetradecanoyl CDPdiacylglycerol serine O phosphatidyltransferase | L-Serine + cdpditdecg → 2 H+ + CMP + psi14 | cytosol | 2.7.8.8 | Lelliottia_amnigena_S16_bc16__testmultiplegenomes.RAST.CDS.3669 | -
isotetradecanoyl phosphatidylserine decarboxylase | 2 H+ + psi14 → CO2 + pei14 | cytosol | 4.1.1.65 | Lelliottia_amnigena_S16_bc16__testmultiplegenomes.RAST.CDS.2000 | -
isopentadecanoyl CDPdiacylglycerol serine O phosphatidyltransferase | L-Serine + cdpdipdecg → 2 H+ + CMP + psi15 | cytosol | 2.7.8.8 | Lelliottia_amnigena_S16_bc16__testmultiplegenomes.RAST.CDS.3669 | -
isopentadecanoyl phosphatidylserine decarboxylase | 2 H+ + psi15 → CO2 + pei15 | cytosol | 4.1.1.65 | Lelliottia_amnigena_S16_bc16__testmultiplegenomes.RAST.CDS.2000 | -
anteisopentadecanoyl CDPdiacylglycerol serine O phosphatidyltransferase | L-Serine + cdpdaipdecg → 2 H+ + CMP + psai15 | cytosol | 2.7.8.8 | Lelliottia_amnigena_S16_bc16__testmultiplegenomes.RAST.CDS.3669 | -
anteisopentadecanoyl phosphatidylserine decarboxylase | 2 H+ + psai15 → CO2 + peai15 | cytosol | 4.1.1.65 | Lelliottia_amnigena_S16_bc16__testmultiplegenomes.RAST.CDS.2000 | -
isohexadecanoyl CDPdiacylglycerol serine O phosphatidyltransferase | L-Serine + cdpdihdecg → 2 H+ + CMP + psi16 | cytosol | 2.7.8.8 | Lelliottia_amnigena_S16_bc16__testmultiplegenomes.RAST.CDS.3669 | -
isohexadecanoyl phosphatidylserine decarboxylase | 2 H+ + psi16 → CO2 + pei16 | cytosol | 4.1.1.65 | Lelliottia_amnigena_S16_bc16__testmultiplegenomes.RAST.CDS.2000 | -
CDP diacylglycerol synthetase n C14 0 | CTP + 1,2-ditetradecanoyl-sn-glycerol 3-phosphate → H+ + Diphosphate + CDP-1,2-ditetradecanoylglycerol | cytosol | 2.7.7.41 | Lelliottia_amnigena_S16_bc16__testmultiplegenomes.RAST.CDS.1592 or Lelliottia_amnigena_S16_bc16__testmultiplegenomes.RAST.CDS.1593 | -
CDP Diacylglycerol pyrophostatase n C14 0 | H2O + CDP-1,2-ditetradecanoylglycerol → H+ + CMP + 1,2-ditetradecanoyl-sn-glycerol 3-phosphate | cytosol | 3.6.1.26 | Lelliottia_amnigena_S16_bc16__testmultiplegenomes.RAST.CDS.2512 | -
myristoyl CoA hydrolase | H2O + Tetradecanoyl-CoA (n-C14:0CoA) → H+ + CoA + Tetradecanoate (n-C14:0) | cytosol | 3.1.2.2 | Lelliottia_amnigena_S16_bc16__testmultiplegenomes.RAST.CDS.1413 | -
RXN0 6973c | O2 + Reduced FMN + Taurine → H2O + H+ + FMN + Sulfite + Aminoacetaldehyde | cytosol | 1.14.14.5 | Lelliottia_amnigena_S16_bc16__testmultiplegenomes.RAST.CDS.840 | -
protein dithiol NADP plus oxidoreductase | NADP+ + prodthl ⇌ H+ + NADPH + prodslfd | cytosol | 1.8.1.8 | Lelliottia_amnigena_S16_bc16__testmultiplegenomes.RAST.CDS.2025 or Lelliottia_amnigena_S16_bc16__testmultiplegenomes.RAST.CDS.2024 | -
GTP GTP guanylyltransferase | 2 GTP → 2 H+ + 2 Diphosphate + cdiGMP | cytosol | 2.7.7.65 | Lelliottia_amnigena_S16_bc16__testmultiplegenomes.RAST.CDS.603 | -
cyclic bis3 5diguanylate 3 guanylylhydrolase | H2O + cdiGMP ⇌ H+ + 5'-Phosphoguanylyl(3'->5')guanosine | cytosol | 3.1.4.52 | Lelliottia_amnigena_S16_bc16__testmultiplegenomes.RAST.CDS.2663 or Lelliottia_amnigena_S16_bc16__testmultiplegenomes.RAST.CDS.4501 or Lelliottia_amnigena_S16_bc16__testmultiplegenomes.RAST.CDS.2653 or Lelliottia_amnigena_S16_bc16__testmultiplegenomes.RAST.CDS.3825 or Lelliottia_amnigena_S16_bc16__testmultiplegenomes.RAST.CDS.4711 or Lelliottia_amnigena_S16_bc16__testmultiplegenomes.RAST.CDS.2087 | -
3 hydroxyacyl acyl carrier protein dehydratase n C12 1 | (R)-3-hydroxy-cis-dodec-5-enoyl-[acyl-carrier protein] ⇌ H2O + Trans-3-cis-5-dodecenoyl-[acyl-carrier protein] | cytosol | 4.2.1.61 | Lelliottia_amnigena_S16_bc16__testmultiplegenomes.RAST.CDS.825 or (Lelliottia_amnigena_S16_bc16__testmultiplegenomes.RAST.CDS.1586 or Lelliottia_amnigena_S16_bc16__testmultiplegenomes.RAST.CDS.1587) | -
3 hydroxyacyl acyl carrier protein dehydratase n C14 1 | (R)-3-hydroxy-cis-myristol-7-eoyl-[acyl-carrier protein] ⇌ H2O + Trans-3-cis-7-myristoleoyl-[acyl-carrier protein] | cytosol | 4.2.1.61 | (Lelliottia_amnigena_S16_bc16__testmultiplegenomes.RAST.CDS.1586 or Lelliottia_amnigena_S16_bc16__testmultiplegenomes.RAST.CDS.1587) or Lelliottia_amnigena_S16_bc16__testmultiplegenomes.RAST.CDS.825 | -
3 hydroxyacyl acyl carrier protein dehydratase n C16 1 | (R)-3-hydroxy-cis-palm-9-eoyl-[acyl-carrier protein] ⇌ H2O + Trans-3-cis-9-palmitoleoyl-[acyl-carrier protein] | cytosol | 4.2.1.61 | Lelliottia_amnigena_S16_bc16__testmultiplegenomes.RAST.CDS.825 | -
3 hydroxyacyl acyl carrier protein dehydratase n C18 1 | (R)-3-hydroxy-cis-vacc-11-enoyl-[acyl-carrier protein] ⇌ H2O + Trans-3-cis-11-vacceoyl-[acyl-carrier protein] | cytosol | 4.2.1.61 | Lelliottia_amnigena_S16_bc16__testmultiplegenomes.RAST.CDS.825 | -
3 hydroxyacyl acyl carrier protein dehydratase n C4 0 | (3R)-3-Hydroxyacyl-[acyl-carrier protein] ⇌ H2O + But-2-enoyl-[acyl-carrier protein] | cytosol | 4.2.1.58 | Lelliottia_amnigena_S16_bc16__testmultiplegenomes.RAST.CDS.825 | -
UDP N acetyl D mannosaminuronic acid transferase | UDP-N-acetyl-D-mannosaminouronate + Undecaprenyl diphospho N-acetyl-glucosamine ⇌ UDP + Undecaprenyl-diphospho-N-acetylglucosamine-N-acetylmannosaminuronate | cytosol | - | Lelliottia_amnigena_S16_bc16__testmultiplegenomes.RAST.CDS.2580 | -
N Acetyl D glucosamineanhydrousN Acetylmuramyl tripeptide amidase periplasm | H2O + N-Acetyl-D-glucosamine(anhydrous)N-Acetylmuramyl-tripeptide ⇌ L-alanine-D-glutamate-meso-2,6-diaminoheptanedioate + N-Acetyl-D-glucosamine(anhydrous)N-Acetylmuramic acid | cytosol | - | (Lelliottia_amnigena_S16_bc16__testmultiplegenomes.RAST.CDS.1659 or Lelliottia_amnigena_S16_bc16__testmultiplegenomes.RAST.CDS.928) or (Lelliottia_amnigena_S16_bc16__testmultiplegenomes.RAST.CDS.928 or Lelliottia_amnigena_S16_bc16__testmultiplegenomes.RAST.CDS.3398 or Lelliottia_amnigena_S16_bc16__testmultiplegenomes.RAST.CDS.1993 or Lelliottia_amnigena_S16_bc16__testmultiplegenomes.RAST.CDS.3796) | -
anhydrous N Acetylmuramyl tripeptide amidase | H2O + 1,6-anhydrous-N-Acetylmuramyl-tripeptide ⇌ L-alanine-D-glutamate-meso-2,6-diaminoheptanedioate + 1,6-anhydrous-N-Acetylmuramate | cytosol | - | (Lelliottia_amnigena_S16_bc16__testmultiplegenomes.RAST.CDS.928 or Lelliottia_amnigena_S16_bc16__testmultiplegenomes.RAST.CDS.1659) or (Lelliottia_amnigena_S16_bc16__testmultiplegenomes.RAST.CDS.1993 or Lelliottia_amnigena_S16_bc16__testmultiplegenomes.RAST.CDS.3796 or Lelliottia_amnigena_S16_bc16__testmultiplegenomes.RAST.CDS.928 or Lelliottia_amnigena_S16_bc16__testmultiplegenomes.RAST.CDS.3398) | -
anhydrous N Acetylmuramyl tetrapeptide amidase | H2O + 1,6-anhydrous-N-Acetylmuramyl-tetrapeptide ⇌ 1,6-anhydrous-N-Acetylmuramate + L-alanine-D-glutamate-meso-2,6-diaminoheptanedioate-D-alanine | cytosol | - | (Lelliottia_amnigena_S16_bc16__testmultiplegenomes.RAST.CDS.928 or Lelliottia_amnigena_S16_bc16__testmultiplegenomes.RAST.CDS.1659) or (Lelliottia_amnigena_S16_bc16__testmultiplegenomes.RAST.CDS.928 or Lelliottia_amnigena_S16_bc16__testmultiplegenomes.RAST.CDS.3398 or Lelliottia_amnigena_S16_bc16__testmultiplegenomes.RAST.CDS.3796 or Lelliottia_amnigena_S16_bc16__testmultiplegenomes.RAST.CDS.1993) | -
UDP N acetylmuramate L alanyl gamma D glutamyl meso diaminopimelate D alanine ligase | ATP + UDP-N-acetylmuramate + L-alanine-D-glutamate-meso-2,6-diaminoheptanedioate-D-alanine → H+ + ADP + Phosphate + UDP-N-acetylmuramoyl-L-alanyl-D-gamma-glutamyl-meso-2,6-diaminopimelate-D-alanine | cytosol | - | Lelliottia_amnigena_S16_bc16__testmultiplegenomes.RAST.CDS.1919 | -
UDP N acetylmuramoyl L alanyl D gamma glutamyl meso 2 6 diaminopimelate D alanine L D carboxypeptidase | H2O + UDP-N-acetylmuramoyl-L-alanyl-D-gamma-glutamyl-meso-2,6-diaminopimelate-D-alanine ⇌ D-Alanine + UDP-N-acetylmuramoyl-L-alanyl-D-gamma-glutamyl-meso-2,6-diaminopimelate | cytosol | - | Lelliottia_amnigena_S16_bc16__testmultiplegenomes.RAST.CDS.4525 | -
murein D D carboxypeptidase murein5px4p periplasm | H2O + Two disacharide linked murein units, pentapeptide crosslinked tetrapeptide (A2pm->D-ala) (middle of chain) ⇌ D-Alanine + Two disacharide linked murein units, tetrapeptide corsslinked tetrapeptide (A2pm->D-ala) (middle of chain) | cytosol | 3.4.16.4 | Lelliottia_amnigena_S16_bc16__testmultiplegenomes.RAST.CDS.3003 or Lelliottia_amnigena_S16_bc16__testmultiplegenomes.RAST.CDS.1162 or Lelliottia_amnigena_S16_bc16__testmultiplegenomes.RAST.CDS.4194 or Lelliottia_amnigena_S16_bc16__testmultiplegenomes.RAST.CDS.3004 or Lelliottia_amnigena_S16_bc16__testmultiplegenomes.RAST.CDS.4193 or Lelliottia_amnigena_S16_bc16__testmultiplegenomes.RAST.CDS.960 | -
murein D D carboxypeptidase murein5p4p periplasm | H2O + Two linked disacharide pentapeptide and tetrapeptide murein units (uncrosslinked, middle of chain) ⇌ D-Alanine + Two linked disacharide tetrapeptide murein units (uncrosslinked, middle of chain) | cytosol | 3.4.16.4 | Lelliottia_amnigena_S16_bc16__testmultiplegenomes.RAST.CDS.1162 or Lelliottia_amnigena_S16_bc16__testmultiplegenomes.RAST.CDS.3003 or Lelliottia_amnigena_S16_bc16__testmultiplegenomes.RAST.CDS.3004 or Lelliottia_amnigena_S16_bc16__testmultiplegenomes.RAST.CDS.4193 or Lelliottia_amnigena_S16_bc16__testmultiplegenomes.RAST.CDS.4194 or Lelliottia_amnigena_S16_bc16__testmultiplegenomes.RAST.CDS.960 | -
1 6 anhydrous N Acetylmuramate kinase | ATP + H2O + 1,6-anhydrous-N-Acetylmuramate → ADP + N-acetylmuramate 6-phosphate | cytosol | - | Lelliottia_amnigena_S16_bc16__testmultiplegenomes.RAST.CDS.402 | -
4 amino 2 methyl 5 phosphomethylpyrimidine synthetase | H2O + NAD+ + 5-amino-1-(5-phospho-D-ribosyl)imidazole ⇌ 4 H+ + NADH + 2 Formate + 4-Amino-2-methyl-5-phosphomethylpyrimidine | cytosol | - | Lelliottia_amnigena_S16_bc16__testmultiplegenomes.RAST.CDS.2150 or Lelliottia_amnigena_S16_bc16__testmultiplegenomes.RAST.CDS.2151 | -
P1 P5 bis5 adenosylpentaphosphate nucleotidohydrolase ATP forming | H2O + P1,P5-Bis(5'-adenosyl) pentaphosphate ⇌ ATP + ADP | cytosol | 3.6.1.61 | Lelliottia_amnigena_S16_bc16__testmultiplegenomes.RAST.CDS.1720 | -
arsenate reductase | H+ + 2 Reduced glutathione + Arsenate ⇌ H2O + Oxidized glutathione + Arsenite | cytosol | - | Lelliottia_amnigena_S16_bc16__testmultiplegenomes.RAST.CDS.705 | -
L allo threonine dehydrogenase | NADP+ + L-Allo-threonine ⇌ H+ + NADPH + L-2-Amino-3-oxobutanoate | cytosol | - | Lelliottia_amnigena_S16_bc16__testmultiplegenomes.RAST.CDS.150 | -
Biotin sulfoxide reductase | H+ + NADH + D-biotin d-sulfoxide → H2O + NAD+ + Biotin | cytosol | - | Lelliottia_amnigena_S16_bc16__testmultiplegenomes.RAST.CDS.2193 or Lelliottia_amnigena_S16_bc16__testmultiplegenomes.RAST.CDS.2193 or Lelliottia_amnigena_S16_bc16__testmultiplegenomes.RAST.CDS.2193 | -
diacylglycerol kinase n C12 0 | ATP + 1,2-Diacyl-sn-glycerol (didodecanoyl, n-C12:0) → ADP + 1,2-didodecanoyl-sn-glycerol 3-phosphate | cytosol | 2.7.1.107 | Lelliottia_amnigena_S16_bc16__testmultiplegenomes.RAST.CDS.2107 | -
CDP diacylglycerol synthetase n C12 0 | CTP + 1,2-didodecanoyl-sn-glycerol 3-phosphate → H+ + Diphosphate + CDP-1,2-didodecanoylglycerol | cytosol | 2.7.7.41 | Lelliottia_amnigena_S16_bc16__testmultiplegenomes.RAST.CDS.1592 or Lelliottia_amnigena_S16_bc16__testmultiplegenomes.RAST.CDS.1593 | -
CDP Diacylglycerol pyrophostatase n C12 0 | H2O + CDP-1,2-didodecanoylglycerol → H+ + CMP + 1,2-didodecanoyl-sn-glycerol 3-phosphate | cytosol | 3.6.1.26 | Lelliottia_amnigena_S16_bc16__testmultiplegenomes.RAST.CDS.2512 | -
diacylglycerol kinase n C14 0 | ATP + 1,2-Diacyl-sn-glycerol (ditetradecanoyl, n-C14:0) → ADP + 1,2-ditetradecanoyl-sn-glycerol 3-phosphate | cytosol | 2.7.1.107 | Lelliottia_amnigena_S16_bc16__testmultiplegenomes.RAST.CDS.2107 | -
diacylglycerol kinase n C14 1 | ATP + 1,2-Diacyl-sn-glycerol (ditetradec-7-enoyl, n-C14:1) → ADP + 1,2-ditetradec-7-enoyl-sn-glycerol 3-phosphate | cytosol | 2.7.1.107 | Lelliottia_amnigena_S16_bc16__testmultiplegenomes.RAST.CDS.2107 | -
CDP diacylglycerol synthetase n C14 1 | CTP + 1,2-ditetradec-7-enoyl-sn-glycerol 3-phosphate → H+ + Diphosphate + CDP-1,2-ditetradec-7-enoylglycerol | cytosol | 2.7.7.41 | Lelliottia_amnigena_S16_bc16__testmultiplegenomes.RAST.CDS.1593 or Lelliottia_amnigena_S16_bc16__testmultiplegenomes.RAST.CDS.1592 | -